One subsystem of Psychrobacter_glaciei_S2_bc02_testmultiplegenomes (TheMEMOLab/SalmonMicrobialGenomeAtlas_SMGA), a genome-scale metabolic model of Psychrobacter glaciei: 8 reactions and 7 genes.

reaction | equation | compartment | EC | gene rule | PMID
ATP:2-deoxy-5-hydroxymethylcytidine-5-diphosphate phosphotransferase | 2-Deoxy-5-hydroxymethylcytidine-5-diphosphate + ATP <-> 2-Deoxy-5-hydroxymethylcytidine-5-triphosphate + ADP | cytosol | - | Psychrobacter_glaciei_S2_bc02__testmultiplegenomes.RAST.CDS.2874 | -
DUTP Diphosphatase | dUTP + Water -> dUMP + proton + Diphosphate | cytosol | 3.6.1.-, 3.6.1.23, 3.6.1.9 | Psychrobacter_glaciei_S2_bc02__testmultiplegenomes.RAST.CDS.2822 | -
5-Nucleotidase (dUMP) | dUMP + Water -> Deoxyuridine + hydrogenphosphate | cytosol | 3.1.3.5, 3.1.3.89 | Psychrobacter_glaciei_S2_bc02__testmultiplegenomes.RAST.CDS.2888 or Psychrobacter_glaciei_S2_bc02__testmultiplegenomes.RAST.CDS.2888 or (Psychrobacter_glaciei_S2_bc02__testmultiplegenomes.RAST.CDS.486 or Psychrobacter_glaciei_S2_bc02__testmultiplegenomes.RAST.CDS.1673) or Psychrobacter_glaciei_S2_bc02__testmultiplegenomes.RAST.CDS.2230 | -
5-Nucleotidase (dCMP) | dCMP + Water -> Deoxycytidine + hydrogenphosphate | cytosol | 3.1.3.5, 3.1.3.89 | Psychrobacter_glaciei_S2_bc02__testmultiplegenomes.RAST.CDS.2888 or (Psychrobacter_glaciei_S2_bc02__testmultiplegenomes.RAST.CDS.486 or Psychrobacter_glaciei_S2_bc02__testmultiplegenomes.RAST.CDS.1673) or Psychrobacter_glaciei_S2_bc02__testmultiplegenomes.RAST.CDS.2230 | -
5-Nucleotidase (CMP) | CMP + Water -> Cytidine + hydrogenphosphate | cytosol | 3.1.3.5, 3.1.3.91 | Psychrobacter_glaciei_S2_bc02__testmultiplegenomes.RAST.CDS.2230 or (Psychrobacter_glaciei_S2_bc02__testmultiplegenomes.RAST.CDS.486 or Psychrobacter_glaciei_S2_bc02__testmultiplegenomes.RAST.CDS.1673) or Psychrobacter_glaciei_S2_bc02__testmultiplegenomes.RAST.CDS.2888 | -
5-Nucleotidase (dTMP) | dTMP + Water -> hydrogenphosphate + Thymidine | cytosol | 3.1.3.35, 3.1.3.5, 3.1.3.89 | Psychrobacter_glaciei_S2_bc02__testmultiplegenomes.RAST.CDS.2230 or (Psychrobacter_glaciei_S2_bc02__testmultiplegenomes.RAST.CDS.1673 or Psychrobacter_glaciei_S2_bc02__testmultiplegenomes.RAST.CDS.486) or Psychrobacter_glaciei_S2_bc02__testmultiplegenomes.RAST.CDS.2888 | -
P1,P4-Bis(5-nucleosyl)-tetraphosphate nucleotidohydrolase | Water + P1,P4-Bis(5-uridyl) tetraphosphate; UppppU <-> 2 proton + UMP + UTP | cytosol | - | Psychrobacter_glaciei_S2_bc02__testmultiplegenomes.RAST.CDS.735 | -
5-Nucleotidase (UMP) | Water + UMP -> hydrogenphosphate + Uridine | cytosol | 3.1.3.5 | Psychrobacter_glaciei_S2_bc02__testmultiplegenomes.RAST.CDS.2230 or (Psychrobacter_glaciei_S2_bc02__testmultiplegenomes.RAST.CDS.1673 or Psychrobacter_glaciei_S2_bc02__testmultiplegenomes.RAST.CDS.486) or Psychrobacter_glaciei_S2_bc02__testmultiplegenomes.RAST.CDS.2888 | -

Genes: Psychrobacter_glaciei_S2_bc02__testmultiplegenomes.RAST.CDS.2874, Psychrobacter_glaciei_S2_bc02__testmultiplegenomes.RAST.CDS.2822, Psychrobacter_glaciei_S2_bc02__testmultiplegenomes.RAST.CDS.2888, Psychrobacter_glaciei_S2_bc02__testmultiplegenomes.RAST.CDS.486, Psychrobacter_glaciei_S2_bc02__testmultiplegenomes.RAST.CDS.1673, Psychrobacter_glaciei_S2_bc02__testmultiplegenomes.RAST.CDS.2230, Psychrobacter_glaciei_S2_bc02__testmultiplegenomes.RAST.CDS.735

Subsystem: Pyrimidine catabolism